L-lysine biosynthesis via AAA pathway in Tenacibaculum gallaicum

Class: Amino-acid biosynthesis. Proteins placed by automatic annotation (unreviewed entries).

Sub-pathway: L-lysine from L-alpha-aminoadipate (fungal route)
Step 3 of 3: saccharopine dehydrogenase (NAD(+), L-lysine-forming) (EC 1.5.1.7). Genes: C7448_102259 (A0A3E0I7J9)
  L-saccharopine + NAD(+) + H2O = L-lysine + 2-oxoglutarate + NADH + H(+) [RHEA:12440]
